Pyrimidine metabolism - Pelolinea submarina
KEGG pathway psub00240
Organism: Pelolinea submarina (Prokaryotes > Bacteria > Chloroflexota > Pelolinea)
The steps and any description are KEGG's general ones. This genome's genes are matched to them by orthology.
Class: Metabolism > Nucleotide metabolism

Pyrimidine ribonucleotide biosynthesis, UMP => UDP/UTP,CDP/CTP (module M00052, complete in this genome):
1. UMP <=> UDP. ATP + UMP <=> ADP + UDP (R00158, EC 2.7.4.22). Catalysed by uridylate kinase: Pelsub_P0075.
2. UDP <=> UTP. ATP + UDP <=> ADP + UTP (R00156, EC 2.7.4.6). Catalysed by nucleoside-diphosphate kinase: Pelsub_P1692.
3. UTP => CTP. ATP + UTP + Ammonia <=> ADP + Orthophosphate + CTP (R00571, EC 6.3.4.2). Catalysed by CTP synthase: Pelsub_P1543. Alternatively: ATP + UTP + L-Glutamine + H2O <=> ADP + Orthophosphate + CTP + L-Glutamate (R00573, EC 6.3.4.2). Catalysed by CTP synthase: Pelsub_P1543.
4. CTP <=> CDP. ATP + CDP <=> ADP + CTP (R00570, EC 2.7.4.6). Catalysed by nucleoside-diphosphate kinase: Pelsub_P1692.

Deoxyribonucleotide biosynthesis, ADP/GDP/CDP/UDP => dATP/dGTP/dCTP/dUTP (module M00053, partly present):
1. ADP => dADP. dADP + Thioredoxin disulfide + H2O <=> Thioredoxin + ADP (R02017, EC 1.17.4.1). Catalysed by ribonucleoside-diphosphate reductase alpha chain: Pelsub_P1326.
2. dADP => dATP. ATP + dADP <=> ADP + dATP (R01137, EC 2.7.4.6). Catalysed by nucleoside-diphosphate kinase: Pelsub_P1692.
3. New starting compound: GDP => dGDP. dGDP + Thioredoxin disulfide + H2O <=> GDP + Thioredoxin (R02019, EC 1.17.4.1). Catalysed by ribonucleoside-diphosphate reductase alpha chain: Pelsub_P1326.
4. dGDP => dGTP. ATP + dGDP <=> ADP + dGTP (R01857, EC 2.7.4.6). Catalysed by nucleoside-diphosphate kinase: Pelsub_P1692.
5. New starting compound: CDP => dCDP. dCDP + Thioredoxin disulfide + H2O <=> Thioredoxin + CDP (R02024, EC 1.17.4.1). Catalysed by ribonucleoside-diphosphate reductase alpha chain: Pelsub_P1326.
6. dCDP <=> dCTP. ATP + dCDP <=> ADP + dCTP (R02326, EC 2.7.4.6). Catalysed by nucleoside-diphosphate kinase: Pelsub_P1692.
7. New starting compound: UDP => dUDP. dUDP + Thioredoxin disulfide + H2O <=> Thioredoxin + UDP (R02018, EC 1.17.4.1). Catalysed by ribonucleoside-diphosphate reductase alpha chain: Pelsub_P1326.
8. dUDP <=> dUTP. ATP + dUDP <=> ADP + dUTP (R02331, EC 2.7.4.6). Catalysed by nucleoside-diphosphate kinase: Pelsub_P1692.

Further reactions:
5,6-Dihydrouracil <=> 3-Ureidopropionate. 5,6-Dihydrouracil + H2O <=> 3-Ureidopropionate (R02269, EC 3.5.2.2). Catalysed by dihydropyrimidinase: Pelsub_P2187, Pelsub_P1654.
(R)-5,6-Dihydrothymine <=> (R)-3-Ureidoisobutyrate. (R)-5,6-Dihydrothymine + H2O <=> (R)-3-Ureidoisobutyrate (R03055, EC 3.5.2.2). Catalysed by dihydropyrimidinase: Pelsub_P2187, Pelsub_P1654.
L-Glutamine => Carbamoyl phosphate. 2 ATP + L-Glutamine + HCO3- + H2O <=> 2 ADP + Orthophosphate + L-Glutamate + Carbamoyl phosphate (R00575, EC 6.3.5.5). Catalysed by carbamoyl-phosphate synthase large subunit: Pelsub_P0440; carbamoyl-phosphate synthase small subunit: Pelsub_P0439.
Carbamoyl phosphate => N-Carbamoyl-L-aspartate. Carbamoyl phosphate + L-Aspartate <=> Orthophosphate + N-Carbamoyl-L-aspartate (R01397, EC 2.1.3.2). Catalysed by aspartate carbamoyltransferase catalytic subunit: Pelsub_P2399, Pelsub_P2198.
N-Carbamoyl-L-aspartate <=> (S)-Dihydroorotate. (S)-Dihydroorotate + H2O <=> N-Carbamoyl-L-aspartate (R01993, EC 3.5.2.3). Catalysed by dihydroorotase: Pelsub_P2400, Pelsub_P1890.
(S)-Dihydroorotate <=> Orotate. (S)-Dihydroorotate + Fumarate <=> Orotate + Succinate (R01867, EC 1.3.98.1). Catalysed by dihydroorotate dehydrogenase (fumarate): Pelsub_P0691.
(S)-Dihydroorotate <=> Orotate. (S)-Dihydroorotate + NAD+ <=> Orotate + H+ + NADH (R01869, EC 1.3.1.14). Catalysed by dihydroorotate dehydrogenase electron transfer subunit: Pelsub_P2396; dihydroorotate dehydrogenase (NAD+) catalytic subunit: Pelsub_P2397.
Orotate + 5-Phospho-alpha-D-ribose 1-diphosphate <=> Orotidine 5'-phosphate. Orotidine 5'-phosphate + Diphosphate <=> Orotate + 5-Phospho-alpha-D-ribose 1-diphosphate (R01870, EC 2.4.2.10). Catalysed by uridine monophosphate synthetase: Pelsub_P2398.
Orotidine 5'-phosphate => UMP. Orotidine 5'-phosphate <=> UMP + CO2 (R00965, EC 4.1.1.23). Catalysed by uridine monophosphate synthetase: Pelsub_P2398.
dTMP => dTDP. ATP + dTMP <=> ADP + dTDP (R02094, EC 2.7.4.9). Catalysed by dTMP kinase: Pelsub_P1303, Pelsub_P1304, Pelsub_P0263.
dTDP <=> dTTP. ATP + dTDP <=> ADP + dTTP (R02093, EC 2.7.4.6). Catalysed by nucleoside-diphosphate kinase: Pelsub_P1692.
Uracil => UMP. UMP + Diphosphate <=> Uracil + 5-Phospho-alpha-D-ribose 1-diphosphate (R00966, EC 2.4.2.9). Catalysed by uracil phosphoribosyltransferase: Pelsub_P2407.
UMP => Uridine. UMP + H2O <=> Uridine + Orthophosphate (R00963, EC 3.1.3.5). Catalysed by 5'-nucleotidase: Pelsub_P1025; 5'/3'-nucleotidase: Pelsub_P0072, Pelsub_P0157.
Uridine => UMP. ATP + Uridine <=> ADP + UMP (R00964, EC 2.7.1.48). Catalysed by uridine kinase: Pelsub_P1238, Pelsub_P2429, Pelsub_P1881, Pelsub_P1621, Pelsub_P2740.
Uracil <=> Pseudouridine 5'-phosphate. Uracil + D-Ribose 5-phosphate <=> Pseudouridine 5'-phosphate + H2O (R01055, EC 4.2.1.70). Catalysed by pseudouridylate synthase: Pelsub_P1597.
Uridine => UMP. UTP + Uridine <=> UDP + UMP (R00967). Catalysed by uridine kinase: Pelsub_P1238, Pelsub_P2429, Pelsub_P1881, Pelsub_P1621, Pelsub_P2740.
Uridine => UMP. GTP + Uridine <=> GDP + UMP (R00968, EC 2.7.1.48). Catalysed by uridine kinase: Pelsub_P1238, Pelsub_P2429, Pelsub_P1881, Pelsub_P1621, Pelsub_P2740.
Uridine => UMP. ITP + Uridine <=> IDP + UMP (R00970). Catalysed by uridine kinase: Pelsub_P1238, Pelsub_P2429, Pelsub_P1881, Pelsub_P1621, Pelsub_P2740.
Uridine <=> Uracil. Uridine + Orthophosphate <=> Uracil + alpha-D-Ribose 1-phosphate (R01876, EC 2.4.2.2, 2.4.2.3). Catalysed by pyrimidine-nucleoside phosphorylase: Pelsub_P1408; uridine phosphorylase: Pelsub_P2777, Pelsub_P2921.
Uridine => UMP. dGTP + Uridine <=> dGDP + UMP (R01880). Catalysed by uridine kinase: Pelsub_P1238, Pelsub_P2429, Pelsub_P1881, Pelsub_P1621, Pelsub_P2740.
Uridine => UMP. dTTP + Uridine <=> dTDP + UMP (R02097). Catalysed by uridine kinase: Pelsub_P1238, Pelsub_P2429, Pelsub_P1881, Pelsub_P1621, Pelsub_P2740.
Uridine => UMP. dCTP + Uridine <=> dCDP + UMP (R02327). Catalysed by uridine kinase: Pelsub_P1238, Pelsub_P2429, Pelsub_P1881, Pelsub_P1621, Pelsub_P2740.
Uridine => UMP. dUTP + Uridine <=> dUDP + UMP (R02332). Catalysed by uridine kinase: Pelsub_P1238, Pelsub_P2429, Pelsub_P1881, Pelsub_P1621, Pelsub_P2740.
dUMP => dUDP. ATP + dUMP <=> ADP + dUDP (R02098, EC 2.7.4.9). Catalysed by dTMP kinase: Pelsub_P1303, Pelsub_P1304, Pelsub_P0263.
dUMP => Deoxyuridine. dUMP + H2O <=> Deoxyuridine + Orthophosphate (R02102, EC 3.1.3.5). Catalysed by 5'-nucleotidase: Pelsub_P1025; 5'/3'-nucleotidase: Pelsub_P0072, Pelsub_P0157.
Deoxyuridine => dUMP. ATP + Deoxyuridine <=> ADP + dUMP (R02099, EC 2.7.1.21). Catalysed by thymidine kinase: Pelsub_P2178.
Deoxyuridine <=> Uracil. Deoxyuridine + Orthophosphate <=> Uracil + 2-Deoxy-D-ribose 1-phosphate (R02484, EC 2.4.2.2, 2.4.2.3). Catalysed by pyrimidine-nucleoside phosphorylase: Pelsub_P1408; uridine phosphorylase: Pelsub_P2777, Pelsub_P2921.
dTMP => Thymidine. dTMP + H2O <=> Thymidine + Orthophosphate (R01569, EC 3.1.3.5). Catalysed by 5'-nucleotidase: Pelsub_P1025; 5'/3'-nucleotidase: Pelsub_P0072, Pelsub_P0157.
Thymidine => dTMP. ATP + Thymidine <=> ADP + dTMP (R01567, EC 2.7.1.21). Catalysed by thymidine kinase: Pelsub_P2178.
Thymidine <=> Thymine + 2-Deoxy-D-ribose 1-phosphate. Thymidine + Orthophosphate <=> Thymine + 2-Deoxy-D-ribose 1-phosphate (R01570, EC 2.4.2.2). Catalysed by pyrimidine-nucleoside phosphorylase: Pelsub_P1408.
dTTP => dTMP. dTTP + H2O <=> dTMP + Diphosphate (R11323, EC 3.6.1.-). Catalysed by nucleoside triphosphate pyrophosphatase: Pelsub_P0563.
UTP => UMP. UTP + H2O <=> UMP + Diphosphate (R00662, EC 3.6.1.-). Catalysed by nucleoside triphosphate pyrophosphatase: Pelsub_P0563.
UTP => dUTP. UTP + Formate <=> dUTP + CO2 + H2O (R11635, EC 1.1.98.6). Catalysed by ribonucleoside-triphosphate reductase (formate): Pelsub_P0327.
CTP => CMP. CTP + H2O <=> CMP + Diphosphate (R00515, EC 3.6.1.-). Catalysed by nucleoside triphosphate pyrophosphatase: Pelsub_P0563.
Cytosine <=> Cytidine. Cytidine + Orthophosphate <=> Cytosine + alpha-D-Ribose 1-phosphate (R02296, EC 2.4.2.2). Catalysed by pyrimidine-nucleoside phosphorylase: Pelsub_P1408.
Cytidine => CMP. ATP + Cytidine <=> ADP + CMP (R00513, EC 2.7.1.48). Catalysed by uridine kinase: Pelsub_P1238, Pelsub_P2429, Pelsub_P1881, Pelsub_P1621, Pelsub_P2740.
CMP => Cytidine. CMP + H2O <=> Cytidine + Orthophosphate (R00511, EC 3.1.3.5). Catalysed by 5'-nucleotidase: Pelsub_P1025; 5'/3'-nucleotidase: Pelsub_P0072, Pelsub_P0157.
Cytidine => CMP. UTP + Cytidine <=> UDP + CMP (R00516). Catalysed by uridine kinase: Pelsub_P1238, Pelsub_P2429, Pelsub_P1881, Pelsub_P1621, Pelsub_P2740.
CMP <=> CDP. ATP + CMP <=> ADP + CDP (R00512, EC 2.7.4.25). Catalysed by CMP/dCMP kinase: Pelsub_P1580.
dCMP => Deoxycytidine. dCMP + H2O <=> Deoxycytidine + Orthophosphate (R01664, EC 3.1.3.5). Catalysed by 5'-nucleotidase: Pelsub_P1025; 5'/3'-nucleotidase: Pelsub_P0072, Pelsub_P0157.
Deoxycytidine => dCMP. ATP + Deoxycytidine <=> ADP + dCMP (R01666, EC 2.7.1.74). Catalysed by deoxyadenosine/deoxycytidine kinase: Pelsub_P1321, Pelsub_P0303.
dCMP <=> dCDP. ATP + dCMP <=> ADP + dCDP (R01665, EC 2.7.4.25). Catalysed by CMP/dCMP kinase: Pelsub_P1580.
2'-Deoxy-5-hydroxymethylcytidine-5'-diphosphate => 2'-Deoxy-5-hydroxymethylcytidine-5'-triphosphate. 2'-Deoxy-5-hydroxymethylcytidine-5'-diphosphate + ATP <=> 2'-Deoxy-5-hydroxymethylcytidine-5'-triphosphate + ADP (R00139, EC 2.7.4.6). Catalysed by nucleoside-diphosphate kinase: Pelsub_P1692.
Deoxycytidine => Deoxyuridine. Deoxycytidine + H2O <=> Deoxyuridine + Ammonia (R02485, EC 3.5.4.5). Catalysed by cytidine deaminase: Pelsub_P0573, Pelsub_P0673.
dCTP => dUTP. dCTP + H2O <=> dUTP + Ammonia (R02325, EC 3.5.4.13). Catalysed by dCTP deaminase: Pelsub_P2338.
Cytidine => CMP. GTP + Cytidine <=> GDP + CMP (R00517, EC 2.7.1.48). Catalysed by uridine kinase: Pelsub_P1238, Pelsub_P2429, Pelsub_P1881, Pelsub_P1621, Pelsub_P2740.
Cytidine => CMP. dATP + Cytidine <=> dADP + CMP (R01548). Catalysed by uridine kinase: Pelsub_P1238, Pelsub_P2429, Pelsub_P1881, Pelsub_P1621, Pelsub_P2740.
Cytidine => Uridine. Cytidine + H2O <=> Uridine + Ammonia (R01878, EC 3.5.4.5). Catalysed by cytidine deaminase: Pelsub_P0573, Pelsub_P0673.
Cytidine => CMP. dGTP + Cytidine <=> dGDP + CMP (R02091). Catalysed by uridine kinase: Pelsub_P1238, Pelsub_P2429, Pelsub_P1881, Pelsub_P1621, Pelsub_P2740.
Cytidine => CMP. dCTP + Cytidine <=> dCDP + CMP (R02371). Catalysed by uridine kinase: Pelsub_P1238, Pelsub_P2429, Pelsub_P1881, Pelsub_P1621, Pelsub_P2740.
Cytidine => CMP. dUTP + Cytidine <=> dUDP + CMP (R02372). Catalysed by uridine kinase: Pelsub_P1238, Pelsub_P2429, Pelsub_P1881, Pelsub_P1621, Pelsub_P2740.
CTP => dCTP. CTP + Formate <=> dCTP + CO2 + H2O (R11636, EC 1.1.98.6). Catalysed by ribonucleoside-triphosphate reductase (formate): Pelsub_P0327.
3'-UMP => Uridine. 3'-UMP + H2O <=> Uridine + Orthophosphate (R01877, EC 3.1.3.6). Catalysed by 5'/3'-nucleotidase: Pelsub_P0072, Pelsub_P0157.
3'-CMP => Cytidine. 3'-CMP + H2O <=> Cytidine + Orthophosphate (R02370, EC 3.1.3.6). Catalysed by 5'/3'-nucleotidase: Pelsub_P0072, Pelsub_P0157.

Compounds on the reference map, across all species:
UDP; DNA; RNA; CMP; CTP; L-Glutamine; UTP; Urea; beta-Alanine; UMP; Uracil; CDP; 5-Phospho-alpha-D-ribose 1-diphosphate; Carbamoyl phosphate; Thymine; Thymidine; 3-Oxopropanoate; dCMP; Orotate; Uridine; (S)-Dihydroorotate; dTDP; dTMP; dUMP; Cytosine; Malonate; 5,6-Dihydrouracil; N-Carbamoyl-L-aspartate; dCTP; dTTP; dUTP; Cytidine; Deoxyuridine; 2-Deoxy-D-ribose 1-phosphate; dCDP; Barbiturate; Deoxycytidine; 3',5'-Cyclic CMP; 3-Hydroxypropanoate; Orotidine 5'-phosphate; Pseudouridine 5'-phosphate; (R)-3-Amino-2-methylpropanoate; dUDP; 3'-UMP; Carbamate; Pseudouridine; Methylmalonate; 2',3'-Cyclic CMP; 2',3'-Cyclic UMP; 5-Methylcytosine; 3-Ureidopropionate; 5-Hydroxymethyldeoxycytidylate; 5-Methylbarbiturate; 3'-CMP; P1,P4-Bis(5'-uridyl) tetraphosphate; 2'-Deoxy-5-hydroxymethylcytidine-5'-diphosphate; 2'-Deoxy-5-hydroxymethylcytidine-5'-triphosphate; 3-Oxo-3-ureidopropanoate; (Z)-3-Ureidoacrylate peracid; (Z)-3-Peroxyaminoacrylate; Aminoacrylate; Ureidoacrylate; 3-Oxo-3-ureidoisobutyrate; (R)-5,6-Dihydrothymine; (R)-3-Ureidoisobutyrate; 3',5'-Cyclic UMP

Modules complete in this genome:
Pyrimidine ribonucleotide biosynthesis, UMP => UDP/UTP,CDP/CTP (M00052)

Related pathways:
Pentose phosphate pathway; Arginine biosynthesis; Alanine, aspartate and glutamate metabolism; Valine, leucine and isoleucine degradation; beta-Alanine metabolism
